Organism: Mus musculus (translated from human by orthology)

Regulation collected from pathway and interaction resources:
- Myc (Myc proto-oncogene protein) activates [this gene product] [SPIKE; PMID 17093053]
- Myc (Myc proto-oncogene protein) induces transcription of [this gene product] [HTRI, HTRIdb, DoRothEA confidence D; PMID 12695333]
- Binding partners, no direction known: Ube2o [HINT, IntAct; PMID 33961781, 35915257]

Target: Ifrd2
Identifier: Q9D8U0
Protein name: Interferon-related developmental regulator 2